A KEGG organism pathway
Organism: Lysobacter capsici (Prokaryotes > Bacteria > other Gammaproteobacteria > Lysobacter)
Genes are placed on KEGG's reference pathway by orthology. The organism may not use every step.

## Reaction sequence 1
1) Acetyl-CoA + Oxaloacetate <=> Citrate. Citrate + CoA <=> Acetyl-CoA + H2O + Oxaloacetate (R00351, EC 2.3.3.1). Catalysed by citrate synthase: gltA (LC55x_1030).
2) Citrate <=> Isocitrate. Citrate <=> cis-Aconitate + H2O (R01325, EC 4.2.1.3). Catalysed by aconitate hydratase: acnA (LC55x_2504); aconitate hydratase 2 / 2-methylisocitrate dehydratase: acnB (LC55x_2513). Then: Isocitrate <=> cis-Aconitate + H2O (R01900, EC 4.2.1.3). Catalysed by aconitate hydratase: acnA; aconitate hydratase 2 / 2-methylisocitrate dehydratase: acnB. Alternatively: Citrate <=> Isocitrate (R01324, EC 4.2.1.3). Catalysed by aconitate hydratase: acnA; aconitate hydratase 2 / 2-methylisocitrate dehydratase: acnB.
3) Isocitrate => 2-Oxoglutarate. Isocitrate + NADP+ <=> Oxalosuccinate + NADPH + H+ (R01899, EC 1.1.1.42). Catalysed by isocitrate dehydrogenase: icd (LC55x_5693). Then: Oxalosuccinate <=> 2-Oxoglutarate + CO2 (R00268, EC 1.1.1.42). Catalysed by isocitrate dehydrogenase: icd. Alternatively: Isocitrate + NADP+ <=> 2-Oxoglutarate + CO2 + NADPH + H+ (R00267, EC 1.1.1.42). Catalysed by isocitrate dehydrogenase: icd. Alternatively: Isocitrate + NAD+ <=> 2-Oxoglutarate + CO2 + NADH + H+ (R00709, EC 1.1.1.41). Catalysed by isocitrate dehydrogenase (NAD+): LC55x_3503.
4) 2-Oxoglutarate + Enzyme N6-(lipoyl)lysine => [Dihydrolipoyllysine-residue succinyltransferase] S-succinyldihydrolipoyllysine. 2-Oxoglutarate + Thiamin diphosphate <=> 3-Carboxy-1-hydroxypropyl-ThPP + CO2 (R00621, EC 1.2.4.2). Catalysed by 2-oxoglutarate dehydrogenase E1 component: sucA (LC55x_2869). Then: 3-Carboxy-1-hydroxypropyl-ThPP + Enzyme N6-(lipoyl)lysine <=> [Dihydrolipoyllysine-residue succinyltransferase] S-succinyldihydrolipoyllysine + Thiamin diphosphate (R03316, EC 1.2.4.2). Catalysed by 2-oxoglutarate dehydrogenase E1 component: sucA. Alternatively: 2-Oxoglutarate + Enzyme N6-(lipoyl)lysine <=> [Dihydrolipoyllysine-residue succinyltransferase] S-succinyldihydrolipoyllysine + CO2 (R01700, EC 1.2.4.2). Catalysed by 2-oxoglutarate dehydrogenase E1 component: sucA.
5) [Dihydrolipoyllysine-residue succinyltransferase] S-succinyldihydrolipoyllysine <=> Succinyl-CoA + Enzyme N6-(dihydrolipoyl)lysine. Succinyl-CoA + Enzyme N6-(dihydrolipoyl)lysine <=> CoA + [Dihydrolipoyllysine-residue succinyltransferase] S-succinyldihydrolipoyllysine (R02570, EC 2.3.1.61). Catalysed by 2-oxoglutarate dehydrogenase E2 component (dihydrolipoamide succinyltransferase): sucB (LC55x_2870).
6) Enzyme N6-(dihydrolipoyl)lysine <=> Enzyme N6-(lipoyl)lysine. Enzyme N6-(dihydrolipoyl)lysine + NAD+ <=> Enzyme N6-(lipoyl)lysine + NADH + H+ (R07618, EC 1.8.1.4). Catalysed by dihydrolipoyl dehydrogenase: lpdA (LC55x_2871), lpdA (LC55x_0771).
7) Succinyl-CoA <=> Succinate. ATP + Succinate + CoA <=> ADP + Orthophosphate + Succinyl-CoA (R00405, EC 6.2.1.5). Catalysed by succinyl-CoA synthetase alpha subunit: sucD (LC55x_4252); succinyl-CoA synthetase beta subunit: sucC (LC55x_4253).
8) Succinate <=> Fumarate. Quinone + Succinate <=> Hydroquinone + Fumarate (R02164, EC 1.3.5.1). Catalysed by succinate dehydrogenase flavoprotein subunit: sdhA (LC55x_2172); succinate dehydrogenase iron-sulfur subunit: LC55x_2173; succinate dehydrogenase cytochrome b subunit: sdhC (LC55x_2170); succinate dehydrogenase membrane anchor subunit: sdhD (LC55x_2171).
9) Fumarate <=> (S)-Malate. (S)-Malate <=> Fumarate + H2O (R01082, EC 4.2.1.2). Catalysed by fumarate hydratase, class I: LC55x_2151; fumarate hydratase, class II: LC55x_2860.
10) (S)-Malate => Oxaloacetate. (S)-Malate + NAD+ <=> Oxaloacetate + NADH + H+ (R00342, EC 1.1.1.37). Catalysed by malate dehydrogenase: mdh (LC55x_3906). Alternatively: (S)-Malate + Quinone <=> Oxaloacetate + Hydroquinone (R00361, EC 1.1.5.4). Catalysed by malate dehydrogenase (quinone): mqo (LC55x_2676).

## Reaction sequence 2
1) Pyruvate + Thiamin diphosphate => 2-(alpha-Hydroxyethyl)thiamine diphosphate. Pyruvate + Thiamin diphosphate <=> 2-(alpha-Hydroxyethyl)thiamine diphosphate + CO2 (R00014, EC 1.2.4.1). Catalysed by pyruvate dehydrogenase E1 component: aceE (LC55x_0610).
2) 2-(alpha-Hydroxyethyl)thiamine diphosphate + Enzyme N6-(lipoyl)lysine <=> [Dihydrolipoyllysine-residue acetyltransferase] S-acetyldihydrolipoyllysine + Thiamin diphosphate (R03270, EC 1.2.4.1). Catalysed by pyruvate dehydrogenase E1 component: aceE.
3) [Dihydrolipoyllysine-residue acetyltransferase] S-acetyldihydrolipoyllysine <=> Acetyl-CoA + Enzyme N6-(dihydrolipoyl)lysine. Acetyl-CoA + Enzyme N6-(dihydrolipoyl)lysine <=> CoA + [Dihydrolipoyllysine-residue acetyltransferase] S-acetyldihydrolipoyllysine (R02569, EC 2.3.1.12). Catalysed by pyruvate dehydrogenase E2 component (dihydrolipoyllysine-residue acetyltransferase): aceF (LC55x_0769).
  Alternative to steps 1-3: Pyruvate => Acetyl-CoA. Pyruvate + CoA + NAD+ <=> Acetyl-CoA + CO2 + NADH + H+ (R00209, EC 1.2.1.104). Catalysed by pyruvate dehydrogenase E1 component: aceE; dihydrolipoyl dehydrogenase: lpdA; pyruvate dehydrogenase E2 component (dihydrolipoyllysine-residue acetyltransferase): aceF.
4) Enzyme N6-(dihydrolipoyl)lysine <=> Enzyme N6-(lipoyl)lysine. Reaction R07618 (lpdA), as in step 6 of reaction sequence 1.

## Further reactions
  Oxaloacetate => Phosphoenolpyruvate. GTP + Oxaloacetate <=> GDP + Phosphoenolpyruvate + CO2 (R00431, EC 4.1.1.32). Catalysed by phosphoenolpyruvate carboxykinase (GTP): LC55x_1221.
  Oxaloacetate => Phosphoenolpyruvate. ITP + Oxaloacetate <=> IDP + Phosphoenolpyruvate + CO2 (R00726, EC 4.1.1.32). Catalysed by phosphoenolpyruvate carboxykinase (GTP): LC55x_1221.

Name of this pathway: Citrate cycle (TCA cycle) - Lysobacter capsici
KEGG pathway lcp00020
Class: Metabolism > Carbohydrate metabolism

## Modules complete in this genome
  Citrate cycle, first carbon oxidation, oxaloacetate => 2-oxoglutarate (M00010)
  Citrate cycle, second carbon oxidation, 2-oxoglutarate => oxaloacetate (M00011)
  Gluconeogenesis, oxaloacetate => fructose-6P (M00003)
  Citrate cycle (TCA cycle, Krebs cycle) (M00009)
  Pyruvate oxidation, pyruvate => acetyl-CoA (M00307)
  Methylcitrate cycle (M00982)
